Fatty Acid Degradation in Shewanella amazonensis SB2B
Subsystem of EMBL GEMs Shewanella amazonensis SB2B, a genome-scale metabolic model of Shewanella amazonensis SB2B. It holds 3 reactions and 3 genes.
The model file names no subsystems; reactions are grouped by the subsystem or pathway that their identifiers have in BiGG, VMH, KEGG or MetaCyc, so a group may be only a fragment of its pathway.

reaction | equation | compartment | EC | gene rule | PMID
Acyl-CoA dehydrogenase (butanoyl-CoA) | Crotonoyl-CoA + H+ + Nicotinamide adenine dinucleotide - reduced -> Butanoyl-CoA + Nicotinamide adenine dinucleotide | cytosol | 1.3.99.2 | WP_011759492.1 | -
Acyl-CoA dehydrogenase (hexanoyl-CoA) | H+ + Trans-Hex-2-enoyl-CoA + Nicotinamide adenine dinucleotide - reduced -> Hexanoyl-CoA (n-C6:0CoA) + Nicotinamide adenine dinucleotide | cytosol | 1.3.1.44 | WP_011759492.1 or WP_011759983.1 | -
Fatty acid  CoA ligase  tetradecanoate | ATP + Coenzyme A + Tetradecanoate (n-C14:0) -> AMP + Diphosphate + Tetradecanoyl-CoA (n-C14:0CoA) | cytosol | - | WP_011760017.1 | -